Isomerases: intramolecular transferases (EC 5.4) in the metabolic network maranas_iVS941_2 of Methanosarcina acetivorans (strain ATCC 35395 / DSM 2834 / JCM 12185 / C2A)

- Phosphoglycerate mutase (PGM): (2R)-2-phosphoglycerate <=> (2R)-3-phosphoglycerate [cytoplasm]. EC 5.4.2.11, 5.4.2.12
- (R07730): 3-hydroxyanthranilate + H(+) <=> 2-hydroxylaminobenzoic acid [cytoplasm]. EC 5.4.99.-
- Diphosphoglycerate phosphatase (DPGase/R01516): (2R)-3-phosphoglycerate + phosphate <=> (2R)-2,3-bisphosphoglycerate + H2O [cytoplasm]. EC 5.4.2.11, 5.4.2.4
- Precorrin-8X methylmutase (CPC8MM): Co-precorrin-8X <=> Cobyrinate [cytoplasm]. EC 5.4.99.60
- Chorismate mutase (CHORM): chorismate => prephenate [cytoplasm]. EC 5.4.99.5
- Phosphoglucomutase (PGMT): D-glucose 6-phosphate <=> D-glucopyranose 1-phosphate [cytoplasm]. EC 5.4.2.2
- Phosphomannomutase (PMANM): alpha-D-mannose 1-phosphate <=> alpha-D-mannose 6-phosphate [cytoplasm]. EC 5.4.2.8, 5.4.2.2
- Phosphoglucosamine mutase (PGAMT): alpha-D-glucosamine 6-phosphate <=> alpha-D-glucosamine 1-phosphate [cytoplasm]. EC 5.4.2.10
- Phosphoribosylaminoimidazole carboxylase (mutase rxn) (AIRC3): H(+) + 5-carboxyamino-1-(5-phospho-D-ribosyl)imidazole <=> 5-amino-1-(5-phospho-D-ribosyl)imidazole-4-carboxylate [cytoplasm]. EC 5.4.99.18
- glutamate-1-semialdehyde 2,1-aminomutase (G1SATi): (S)-4-amino-5-oxopentanoate => 5-aminolevulinate [cytoplasm]. EC 5.4.3.8
